Carbohydrate-active enzymes of one genome, by CAZy family (locus or protein name [GenBank protein]).
Glycoside Hydrolases (GH) in 15 proteins; GlycosylTransferases (GT) in 35 proteins; Carbohydrate Esterases (CE) in 2 proteins; Carbohydrate-Binding Modules (CBM) in 1 proteins

GH3
  Cphamn1_0174 [ACE03149.1]
  Cphamn1_2440 [ACE05335.1]
GH13
  Cphamn1_0239 [ACE03208.1]
  Cphamn1_0240 [ACE03209.1]
  Cphamn1_0792 [ACE03743.1]
  Cphamn1_1122 [ACE04060.1]
  Cphamn1_1982 [ACE04893.1]
  Cphamn1_2394 [ACE05292.1]
  Cphamn1_2397 (short fragment) [ACE05295.1]
GH15
  Cphamn1_0987 [ACE03930.1]
GH23+CBM50+CBM50+CBM50+CBM50
  Cphamn1_1124 [ACE04062.1]
GH65
  Cphamn1_1027 [ACE03968.1]
  Cphamn1_1203 [ACE04137.1]
GH171
  Cphamn1_1114 [ACE04052.1]
  Cphamn1_0262 [ACE03231.1]
GT1
  Cphamn1_0795 [ACE03746.1]
GT2
  Cphamn1_0307 [ACE03276.1]
  Cphamn1_0380 [ACE03346.1]
  Cphamn1_0388 [ACE03354.1]
  Cphamn1_0390 [ACE03355.1]
  Cphamn1_0787 [ACE03738.1]
  Cphamn1_0947 [ACE03892.1]
  Cphamn1_1087 [ACE04025.1]
  Cphamn1_1242 [ACE04174.1]
  Cphamn1_1793 [ACE04711.1]
  Cphamn1_1880 [ACE04797.1]
  Cphamn1_1923 [ACE04837.1]
  Cphamn1_1925 (fragment) [ACE04839.1]
  Cphamn1_2146 [ACE05054.1]
  Cphamn1_2222 [ACE05127.1]
  Cphamn1_2305 [ACE05209.1]
GT4
  Cphamn1_0375 [ACE03342.1]
  Cphamn1_0381 [ACE03347.1]
  Cphamn1_0383 [ACE03349.1]
  Cphamn1_1204 [ACE04138.1]
  Cphamn1_1821 [ACE04739.1]
  Cphamn1_2115 [ACE05024.1]
  Cphamn1_2306 [ACE05210.1]
GT5
  Cphamn1_2246 [ACE05151.1]
GT9
  Cphamn1_0160 [ACE03135.1]
  Cphamn1_0357 [ACE03324.1]
  Cphamn1_0391 [ACE03356.1]
GT11
  Cphamn1_1924 [ACE04838.1]
GT19
  Cphamn1_0448 [ACE03412.1]
GT28
  Cphamn1_2522 [ACE05416.1]
GT30
  Cphamn1_0810 [ACE03761.1]
GT35
  Cphamn1_0615 [ACE03574.1]
GT51
  Cphamn1_0343 [ACE03311.1]
GT83
  Cphamn1_1790 [ACE04708.1]
GTnc
  Cphamn1_1182 [ACE04116.1]
CE11
  Cphamn1_0545 [ACE03508.1]
CE14
  Cphamn1_0942 [ACE03887.1]

The entry described above is Chlorobium phaeobacteroides BS1.